EMBL GEMs Riemerella columbina DSM 16469: Purine and Pyrimidine Biosynthesis
Organism: Riemerella columbina DSM 16469
22 reactions and 17 genes.
The model file names no subsystems; reactions are grouped by the subsystem or pathway that their identifiers have in BiGG, VMH, KEGG or MetaCyc, so a group may be only a fragment of its pathway.

- L-Aspartate + GTP + IMP => N6-(1,2-Dicarboxyethyl)-AMP + GDP + 2 H+ + Phosphate in the cytosol. Adenylosuccinate synthase (EC 6.3.4.4), encoded by WP_018676656.1.
- N6-(1,2-Dicarboxyethyl)-AMP <=> AMP + Fumarate in the cytosol. Adenylsuccinate lyase (EC 4.3.2.2), encoded by WP_018676323.1.
- (S)-2-[5-Amino-1-(5-phospho-D-ribosyl)imidazole-4-carboxamido]succinate <=> 5-Amino-1-(5-Phospho-D-ribosyl)imidazole-4-carboxamide + Fumarate in the cytosol. Adenylosuccinate lyase (EC 4.3.2.2), encoded by WP_018676323.1.
- 10-Formyltetrahydrofolate + 5-Amino-1-(5-Phospho-D-ribosyl)imidazole-4-carboxamide <=> 5-Formamido-1-(5-phospho-D-ribosyl)imidazole-4-carboxamide + 5,6,7,8-Tetrahydrofolate in the cytosol. Phosphoribosylaminoimidazolecarboxamide formyltransferase (EC 2.1.2.3), encoded by WP_026315616.1.
- H2O + IMP <=> 5-Formamido-1-(5-phospho-D-ribosyl)imidazole-4-carboxamide in the cytosol. IMP cyclohydrolase (EC 3.5.4.10), encoded by WP_026315616.1.
- 10-Formyltetrahydrofolate + N1-(5-Phospho-D-ribosyl)glycinamide <=> N2-Formyl-N1-(5-phospho-D-ribosyl)glycinamide + H+ + 5,6,7,8-Tetrahydrofolate in the cytosol. Phosphoribosylglycinamide formyltransferase (EC 2.1.2.2), encoded by WP_018676287.1.
- ATP + N2-Formyl-N1-(5-phospho-D-ribosyl)glycinamide + L-Glutamine + H2O => ADP + 2-(Formamido)-N1-(5-phospho-D-ribosyl)acetamidine + L-Glutamate + H+ + Phosphate in the cytosol. Phosphoribosylformylglycinamidine synthase (EC 6.3.5.3), encoded by WP_018676322.1.
- ATP + 2-(Formamido)-N1-(5-phospho-D-ribosyl)acetamidine => ADP + 5-amino-1-(5-phospho-D-ribosyl)imidazole + 2 H+ + Phosphate in the cytosol. Phosphoribosylaminoimidazole synthase (EC 6.3.3.1), encoded by WP_018676288.1.
- L-Aspartate + Carbamoyl phosphate => N-Carbamoyl-L-aspartate + H+ + Phosphate in the cytosol. Aspartate carbamoyltransferase (EC 2.1.3.2), encoded by WP_026315599.1.
- (S)-Dihydroorotate + H2O <=> N-Carbamoyl-L-aspartate + H+ in the cytosol. Dihydroorotase (EC 3.5.2.3), encoded by WP_018674835.1.
- ATP + L-Glutamine + H2O + UTP => ADP + CTP + L-Glutamate + 2 H+ + Phosphate in the cytosol. CTP synthase (glutamine) (EC 6.3.4.2), encoded by WP_018676183.1.
- (S)-Dihydroorotate + Ubiquinone-8 => Orotate + Ubiquinol-8 in the cytosol. Dihydoorotic acid dehydrogenase (quinone8), encoded by WP_018675323.1.
- Orotidine 5'-phosphate + Diphosphate <=> Orotate + 5-Phospho-alpha-D-ribose 1-diphosphate in the cytosol. Orotate phosphoribosyltransferase (EC 2.4.2.10), encoded by WP_018676583.1.
- L-Glutamine + H2O + 5-Phospho-alpha-D-ribose 1-diphosphate => L-Glutamate + Diphosphate + 5-Phospho-beta-D-ribosylamine in the cytosol. Glutamine phosphoribosyldiphosphate amidotransferase (EC 2.4.2.14), encoded by WP_018676320.1.
- ATP + Glycine + 5-Phospho-beta-D-ribosylamine <=> ADP + N1-(5-Phospho-D-ribosyl)glycinamide + H+ + Phosphate in the cytosol. Phosphoribosylglycinamide synthase (EC 6.3.4.13), encoded by WP_018676438.1.
- (S)-Dihydroorotate + Menaquinone 8 => Menaquinol 8 + Orotate in the cytosol. Dihydroorotic acid (menaquinone-8), encoded by WP_018675323.1.
- H2O + IMP + NAD+ => H+ + NADH + Xanthosine 5'-phosphate in the cytosol. IMP dehydrogenase (EC 1.1.1.205), encoded by WP_026315481.1.
- ATP + Ammonium + Xanthosine 5'-phosphate => AMP + GMP + 2 H+ + Diphosphate in the cytosol. GMP synthase (EC 6.3.5.2), encoded by WP_018676436.1.
- DATP + GMP <=> DADP + GDP in the cytosol. Guanylate kinase  GMPdATP (EC 2.7.4.8), encoded by WP_018675427.1.
- ATP + L-Glutamine + H2O + Xanthosine 5'-phosphate => AMP + L-Glutamate + GMP + 2 H+ + Diphosphate in the cytosol. GMP synthase (EC 6.3.5.2), encoded by WP_018676436.1.
- H+ + Orotidine 5'-phosphate => CO2 + UMP in the cytosol. Orotidine-5'-phosphate decarboxylase (EC 4.1.1.23), encoded by WP_018676583.1.
- 5-amino-1-(5-phospho-D-ribosyl)imidazole-4-carboxylate + L-Aspartate + ATP => (S)-2-[5-Amino-1-(5-phospho-D-ribosyl)imidazole-4-carboxamido]succinate + ADP + H+ + Phosphate in the cytosol. Phosphoribosylaminoimidazolesuccinocarboxamide synthase (EC 6.3.2.6), encoded by WP_018676321.1.

Genes: WP_018676323.1, WP_018676656.1, WP_026315616.1, WP_026315599.1, WP_018676183.1, WP_018675323.1, WP_018674835.1, WP_018676287.1, WP_018675427.1, WP_018676320.1, WP_018676436.1, WP_026315481.1, WP_018676583.1, WP_018676438.1, WP_018676288.1, WP_018676321.1, WP_018676322.1